Organism: Tolypothrix sp. PCC 7601, genome GCF_025677855.1 (Cyanobacteriota); 3 of 3 orthologous groups of one pathway present.

- LipA, Lipoate synthase (COG0320; EC 2.8.1.8): HG267_RS16025 (WP_045871940.1, 300 aa), HG267_RS32120 (WP_045873219.1, 292 aa)
- LipB, Lipoate-protein ligase B (COG0321; EC 2.3.1.181): HG267_RS15445 (WP_045872143.1, 224 aa)
- LplA, Lipoate-protein ligase A (COG0095; EC 6.3.1.20): HG267_RS03725 (WP_081584015.1, 223 aa)

Pathway or system: Lipoate biosynthesis.
